Non-phosphorylated Entner-Doudoroff pathway in Desulfonema limicola 5ac10

Genome GCF_017377355.1 (Thermodesulfobacteriota); 3 of 11 orthologous groups present.

- Gnl, Gluconolactonase (COG3386; EC 3.1.1.17): dnl_RS18135 (WP_207687646.1, 1932 aa), dnl_RS18510 (WP_207687719.1, 1492 aa)
- CutA, Glyceraldehyde dehydrogenase large chain (COG1529; EC 1.2.99.8): dnl_RS10265 (WP_207691640.1, 906 aa)
- CutC, Glyceraldehyde dehydrogenase small chain (COG2080; EC 1.2.99.8): dnl_RS10265 (WP_207691640.1, 906 aa)
Not found in this genome: Gdh (COG1063), Gld (COG2303), GntK (COG3265), GntF (COG1070), Gad (COG4948), CutB (COG1319), GckA (COG2379), GarK (COG1929)
